Ciclev10011887m.g targets
Citrus clementina, PlantRegMap

Method: promoter scan with the factor's binding motif, no further support

Genes with the motif in their promoter (864):
Ciclev10015688m.g, Ciclev10029344m.g, Ciclev10010914m.g, Ciclev10016681m.g, Ciclev10001389m.g, Ciclev10001120m.g, Ciclev10026539m.g, Ciclev10033842m.g, Ciclev10015364m.g, Ciclev10000602m.g, Ciclev10014987m.g, Ciclev10033606m.g, Ciclev10009615m.g, Ciclev10024185m.g, Ciclev10031742m.g, Ciclev10001232m.g, Ciclev10023613m.g, Ciclev10019943m.g, Ciclev10017396m.g, Ciclev10022892m.g, Ciclev10015214m.g, Ciclev10002119m.g, Ciclev10031404m.g, Ciclev10006781m.g, Ciclev10028526m.g,
Ciclev10032534m.g, Ciclev10001024m.g, Ciclev10027667m.g, Ciclev10028436m.g, Ciclev10011124m.g, Ciclev10017259m.g, Ciclev10019033m.g, Ciclev10015913m.g, Ciclev10029306m.g, Ciclev10005176m.g, Ciclev10029481m.g, Ciclev10017352m.g, Ciclev10028078m.g, Ciclev10025293m.g, Ciclev10032181m.g, Ciclev10029653m.g, Ciclev10019196m.g, Ciclev10019319m.g, Ciclev10027083m.g, Ciclev10014952m.g, Ciclev10019528m.g, Ciclev10007430m.g, Ciclev10032548m.g, Ciclev10025269m.g, Ciclev10001868m.g,
Ciclev10018153m.g, Ciclev10013277m.g, Ciclev10017889m.g, Ciclev10017475m.g, Ciclev10019999m.g, Ciclev10011949m.g, Ciclev10019996m.g, Ciclev10005812m.g, Ciclev10028748m.g, Ciclev10024449m.g, Ciclev10006057m.g, Ciclev10027815m.g, Ciclev10013107m.g, Ciclev10006007m.g, Ciclev10009353m.g, Ciclev10017955m.g, Ciclev10018509m.g, Ciclev10027346m.g, Ciclev10019512m.g, Ciclev10017552m.g, Ciclev10009697m.g, Ciclev10017162m.g, Ciclev10021217m.g, Ciclev10019816m.g, Ciclev10001443m.g,
Ciclev10012754m.g, Ciclev10024977m.g, Ciclev10020309m.g, Ciclev10014388m.g, Ciclev10012139m.g, Ciclev10004016m.g, Ciclev10019094m.g, Ciclev10027393m.g, Ciclev10019669m.g, Ciclev10005766m.g, Ciclev10002395m.g, Ciclev10026522m.g, Ciclev10017164m.g, Ciclev10015254m.g, Ciclev10024294m.g, Ciclev10014164m.g, Ciclev10011670m.g, Ciclev10000579m.g, Ciclev10030205m.g, Ciclev10002776m.g, Ciclev10014527m.g, Ciclev10013683m.g, Ciclev10009975m.g, Ciclev10014617m.g, Ciclev10025584m.g,
Ciclev10032441m.g, Ciclev10023730m.g, Ciclev10033183m.g, Ciclev10010758m.g, Ciclev10003877m.g, Ciclev10017001m.g, Ciclev10014329m.g, Ciclev10003989m.g, Ciclev10005203m.g, Ciclev10005608m.g, Ciclev10019433m.g, Ciclev10011307m.g, Ciclev10006114m.g, Ciclev10030132m.g, Ciclev10013514m.g, Ciclev10024234m.g, Ciclev10014158m.g, Ciclev10007230m.g, Ciclev10024745m.g, Ciclev10001872m.g, Ciclev10000103m.g, Ciclev10001140m.g, Ciclev10004122m.g, Ciclev10011097m.g, Ciclev10008084m.g,
Ciclev10021141m.g, Ciclev10016908m.g, Ciclev10005174m.g, Ciclev10003083m.g, Ciclev10013574m.g, Ciclev10021192m.g, Ciclev10005151m.g, Ciclev10021434m.g, Ciclev10019740m.g, Ciclev10025741m.g, Ciclev10017210m.g, Ciclev10024303m.g, Ciclev10030312m.g, Ciclev10030555m.g, Ciclev10001509m.g, Ciclev10000918m.g, Ciclev10019121m.g, Ciclev10006076m.g, Ciclev10017419m.g, Ciclev10011184m.g, Ciclev10028096m.g, Ciclev10024323m.g, Ciclev10015421m.g, Ciclev10013419m.g, Ciclev10021347m.g,
Ciclev10015458m.g, Ciclev10028398m.g, Ciclev10010985m.g, Ciclev10020197m.g, Ciclev10015418m.g, Ciclev10020406m.g, Ciclev10017198m.g, Ciclev10004978m.g, Ciclev10011250m.g, Ciclev10002021m.g, Ciclev10002053m.g, Ciclev10012493m.g, Ciclev10020350m.g, Ciclev10033156m.g, Ciclev10004310m.g, Ciclev10021747m.g, Ciclev10031855m.g, Ciclev10016802m.g, Ciclev10010382m.g, Ciclev10032972m.g, Ciclev10007727m.g, Ciclev10008847m.g, Ciclev10022131m.g, Ciclev10014374m.g, Ciclev10020349m.g,
Ciclev10031777m.g, Ciclev10019251m.g, Ciclev10017174m.g, Ciclev10015680m.g, Ciclev10015595m.g, Ciclev10025445m.g, Ciclev10003843m.g, Ciclev10004623m.g, Ciclev10002284m.g, Ciclev10028058m.g, Ciclev10008139m.g, Ciclev10030256m.g, Ciclev10020618m.g, Ciclev10011623m.g, Ciclev10029389m.g, Ciclev10033290m.g, Ciclev10004468m.g, Ciclev10010835m.g, Ciclev10017539m.g, Ciclev10014853m.g, Ciclev10002620m.g, Ciclev10030562m.g, Ciclev10001341m.g, Ciclev10018747m.g, Ciclev10005724m.g,
Ciclev10020308m.g, Ciclev10020159m.g, Ciclev10011159m.g, Ciclev10013591m.g, Ciclev10023466m.g, Ciclev10025991m.g, Ciclev10000706m.g, Ciclev10004775m.g, Ciclev10013699m.g, Ciclev10010158m.g, Ciclev10024610m.g, Ciclev10020428m.g, Ciclev10021529m.g, Ciclev10026059m.g, Ciclev10008595m.g, Ciclev10032829m.g, Ciclev10006891m.g, Ciclev10022533m.g, Ciclev10025466m.g, Ciclev10000945m.g, Ciclev10025077m.g, Ciclev10028986m.g, Ciclev10006865m.g, Ciclev10001823m.g, Ciclev10031818m.g,
Ciclev10027264m.g, Ciclev10002764m.g, Ciclev10015798m.g, Ciclev10018695m.g, Ciclev10007618m.g, Ciclev10028635m.g, Ciclev10009218m.g, Ciclev10001146m.g, Ciclev10000960m.g, Ciclev10019266m.g, Ciclev10011357m.g, Ciclev10015442m.g, Ciclev10011603m.g, Ciclev10008531m.g, Ciclev10017296m.g, Ciclev10001702m.g, Ciclev10003431m.g, Ciclev10009896m.g, Ciclev10024529m.g, Ciclev10027910m.g, Ciclev10031217m.g, Ciclev10000273m.g, Ciclev10032810m.g, Ciclev10026879m.g, Ciclev10004984m.g,
Ciclev10021620m.g, Ciclev10010127m.g, Ciclev10032886m.g, Ciclev10022507m.g, Ciclev10004481m.g, Ciclev10017454m.g, Ciclev10030554m.g, Ciclev10032000m.g, Ciclev10018623m.g, Ciclev10018952m.g, Ciclev10031635m.g, Ciclev10011053m.g, Ciclev10031810m.g, Ciclev10004937m.g, Ciclev10029409m.g, Ciclev10010266m.g, Ciclev10010620m.g, Ciclev10027690m.g, Ciclev10000306m.g, Ciclev10028781m.g, Ciclev10011255m.g, Ciclev10010060m.g, Ciclev10003191m.g, Ciclev10001251m.g, Ciclev10016365m.g,
Ciclev10012859m.g, Ciclev10001055m.g, Ciclev10021619m.g, Ciclev10004453m.g, Ciclev10002540m.g, Ciclev10003561m.g, Ciclev10000927m.g, Ciclev10026640m.g, Ciclev10025247m.g, Ciclev10027661m.g, Ciclev10004440m.g, Ciclev10030847m.g, Ciclev10011867m.g, Ciclev10008445m.g, Ciclev10011473m.g, Ciclev10001847m.g, Ciclev10005200m.g, Ciclev10004183m.g, Ciclev10033222m.g, Ciclev10017736m.g, Ciclev10019790m.g, Ciclev10030361m.g, Ciclev10015469m.g, Ciclev10003052m.g, Ciclev10022263m.g,
Ciclev10010869m.g, Ciclev10027458m.g, Ciclev10007466m.g, Ciclev10020143m.g, Ciclev10031761m.g, Ciclev10023047m.g, Ciclev10031215m.g, Ciclev10029126m.g, Ciclev10006505m.g, Ciclev10020090m.g, Ciclev10012937m.g, Ciclev10013628m.g, Ciclev10001378m.g, Ciclev10004942m.g, Ciclev10009102m.g, Ciclev10012179m.g, Ciclev10020922m.g, Ciclev10000111m.g, Ciclev10021032m.g, Ciclev10007095m.g, Ciclev10017997m.g, Ciclev10021362m.g, Ciclev10031626m.g, Ciclev10013493m.g, Ciclev10031350m.g,
Ciclev10000226m.g, Ciclev10008671m.g, Ciclev10002391m.g, Ciclev10032361m.g, Ciclev10018507m.g, Ciclev10023850m.g, Ciclev10009504m.g, Ciclev10030931m.g, Ciclev10007546m.g, Ciclev10027999m.g, Ciclev10000693m.g, Ciclev10012847m.g, Ciclev10014571m.g, Ciclev10008813m.g, Ciclev10012214m.g, Ciclev10023948m.g, Ciclev10015040m.g, Ciclev10003685m.g, Ciclev10003608m.g, Ciclev10013467m.g, Ciclev10006749m.g, Ciclev10016932m.g, Ciclev10008868m.g, Ciclev10010046m.g, Ciclev10007378m.g,
Ciclev10026473m.g, Ciclev10000853m.g, Ciclev10009462m.g, Ciclev10000620m.g, Ciclev10004357m.g, Ciclev10020323m.g, Ciclev10031010m.g, Ciclev10016200m.g, Ciclev10015426m.g, Ciclev10023484m.g, Ciclev10023573m.g, Ciclev10019199m.g, Ciclev10018965m.g, Ciclev10023308m.g, Ciclev10022328m.g, Ciclev10006296m.g, Ciclev10011932m.g, Ciclev10019982m.g, Ciclev10006569m.g, Ciclev10030842m.g, Ciclev10015281m.g, Ciclev10001047m.g, Ciclev10033454m.g, Ciclev10011848m.g, Ciclev10004559m.g,
Ciclev10006665m.g, Ciclev10029033m.g, Ciclev10006811m.g, Ciclev10024592m.g, Ciclev10030600m.g, Ciclev10016094m.g, Ciclev10032170m.g, Ciclev10004277m.g, Ciclev10005878m.g, Ciclev10004335m.g, Ciclev10011247m.g, Ciclev10012338m.g, Ciclev10018438m.g, Ciclev10016277m.g, Ciclev10027689m.g, Ciclev10003929m.g, Ciclev10017209m.g, Ciclev10022179m.g, Ciclev10030989m.g, Ciclev10008271m.g, Ciclev10011394m.g, Ciclev10033801m.g, Ciclev10003451m.g, Ciclev10012243m.g, Ciclev10012771m.g,
Ciclev10021392m.g, Ciclev10012639m.g, Ciclev10004639m.g, Ciclev10030528m.g, Ciclev10019027m.g, Ciclev10022088m.g, Ciclev10013474m.g, Ciclev10018930m.g, Ciclev10017370m.g, Ciclev10028769m.g, Ciclev10004757m.g, Ciclev10015962m.g, Ciclev10032519m.g, Ciclev10025637m.g, Ciclev10017672m.g, Ciclev10027474m.g, Ciclev10005073m.g, Ciclev10033152m.g, Ciclev10032473m.g, Ciclev10018976m.g, Ciclev10006765m.g, Ciclev10030181m.g, Ciclev10028946m.g, Ciclev10001478m.g, Ciclev10003530m.g,
Ciclev10019913m.g, Ciclev10012880m.g, Ciclev10025088m.g, Ciclev10005223m.g, Ciclev10007737m.g, Ciclev10020867m.g, Ciclev10032798m.g, Ciclev10007367m.g, Ciclev10032986m.g, Ciclev10014444m.g, Ciclev10021188m.g, Ciclev10021884m.g, Ciclev10027584m.g, Ciclev10007954m.g, Ciclev10008730m.g, Ciclev10027222m.g, Ciclev10032987m.g, Ciclev10009499m.g, Ciclev10032978m.g, Ciclev10017410m.g, Ciclev10004158m.g, Ciclev10031923m.g, Ciclev10030552m.g, Ciclev10001148m.g, Ciclev10018796m.g,
Ciclev10018935m.g, Ciclev10010899m.g, Ciclev10010956m.g, Ciclev10000141m.g, Ciclev10015554m.g, Ciclev10028011m.g, Ciclev10001413m.g, Ciclev10014307m.g, Ciclev10025169m.g, Ciclev10030399m.g, Ciclev10023883m.g, Ciclev10018972m.g, Ciclev10030836m.g, Ciclev10029292m.g, Ciclev10025100m.g, Ciclev10013907m.g, Ciclev10008211m.g, Ciclev10022726m.g, Ciclev10008778m.g, Ciclev10004204m.g, Ciclev10003049m.g, Ciclev10008155m.g, Ciclev10026967m.g, Ciclev10033475m.g, Ciclev10026977m.g,
Ciclev10019182m.g, Ciclev10026193m.g, Ciclev10029412m.g, Ciclev10026461m.g, Ciclev10028082m.g, Ciclev10008812m.g, Ciclev10021136m.g, Ciclev10032869m.g, Ciclev10001644m.g, Ciclev10032036m.g, Ciclev10032971m.g, Ciclev10023764m.g, Ciclev10004482m.g, Ciclev10000240m.g, Ciclev10028651m.g, Ciclev10026834m.g, Ciclev10030615m.g, Ciclev10031107m.g, Ciclev10000985m.g, Ciclev10002981m.g, Ciclev10020539m.g, Ciclev10011018m.g, Ciclev10001084m.g, Ciclev10027099m.g, Ciclev10026835m.g,
Ciclev10019470m.g, Ciclev10001332m.g, Ciclev10031658m.g, Ciclev10019746m.g, Ciclev10008537m.g, Ciclev10029448m.g, Ciclev10021546m.g, Ciclev10031954m.g, Ciclev10009900m.g, Ciclev10030284m.g, Ciclev10006857m.g, Ciclev10006499m.g, Ciclev10009692m.g, Ciclev10009079m.g, Ciclev10023508m.g, Ciclev10009909m.g, Ciclev10023723m.g, Ciclev10011433m.g, Ciclev10004981m.g, Ciclev10032480m.g, Ciclev10028544m.g, Ciclev10014808m.g, Ciclev10020501m.g, Ciclev10030306m.g, Ciclev10020719m.g,
Ciclev10007592m.g, Ciclev10011265m.g, Ciclev10004940m.g, Ciclev10031828m.g, Ciclev10021526m.g, Ciclev10014518m.g, Ciclev10025899m.g, Ciclev10003883m.g, Ciclev10004534m.g, Ciclev10022673m.g, Ciclev10007200m.g, Ciclev10022174m.g, Ciclev10008999m.g, Ciclev10021754m.g, Ciclev10020128m.g, Ciclev10026322m.g, Ciclev10010386m.g, Ciclev10011063m.g, Ciclev10000559m.g, Ciclev10013131m.g, Ciclev10006435m.g, Ciclev10012055m.g, Ciclev10000047m.g, Ciclev10018115m.g, Ciclev10018478m.g,
Ciclev10007443m.g, Ciclev10016167m.g, Ciclev10016825m.g, Ciclev10004615m.g, Ciclev10015261m.g, Ciclev10009866m.g, Ciclev10014047m.g, Ciclev10000542m.g, Ciclev10015063m.g, Ciclev10010808m.g, Ciclev10016804m.g, Ciclev10029437m.g, Ciclev10025329m.g, Ciclev10022556m.g, Ciclev10018574m.g, Ciclev10018660m.g, Ciclev10022095m.g, Ciclev10001433m.g, Ciclev10007089m.g, Ciclev10004064m.g, Ciclev10003544m.g, Ciclev10010067m.g, Ciclev10023982m.g, Ciclev10010811m.g, Ciclev10026033m.g,
Ciclev10017238m.g, Ciclev10004356m.g, Ciclev10029408m.g, Ciclev10010530m.g, Ciclev10008203m.g, Ciclev10025211m.g, Ciclev10018749m.g, Ciclev10014399m.g, Ciclev10008489m.g, Ciclev10016988m.g, Ciclev10000243m.g, Ciclev10028101m.g, Ciclev10026248m.g, Ciclev10033749m.g, Ciclev10012837m.g, Ciclev10026035m.g, Ciclev10031427m.g, Ciclev10022710m.g, Ciclev10006755m.g, Ciclev10000710m.g, Ciclev10024791m.g, Ciclev10000021m.g, Ciclev10011790m.g, Ciclev10001559m.g, Ciclev10006002m.g,
Ciclev10028177m.g, Ciclev10019345m.g, Ciclev10006760m.g, Ciclev10000576m.g, Ciclev10004395m.g, Ciclev10033522m.g, Ciclev10010371m.g, Ciclev10028359m.g, Ciclev10033344m.g, Ciclev10020322m.g, Ciclev10016111m.g, Ciclev10033913m.g, Ciclev10031914m.g, Ciclev10027857m.g, Ciclev10010149m.g, Ciclev10033395m.g, Ciclev10008844m.g, Ciclev10012453m.g, Ciclev10027614m.g, Ciclev10019914m.g, Ciclev10016175m.g, Ciclev10022723m.g, Ciclev10000080m.g, Ciclev10012909m.g, Ciclev10025945m.g,
Ciclev10003197m.g, Ciclev10031521m.g, Ciclev10030655m.g, Ciclev10019688m.g, Ciclev10024258m.g, Ciclev10028537m.g, Ciclev10011292m.g, Ciclev10014182m.g, Ciclev10027873m.g, Ciclev10003263m.g, Ciclev10000964m.g, Ciclev10018540m.g, Ciclev10005148m.g, Ciclev10004533m.g, Ciclev10003384m.g, Ciclev10018013m.g, Ciclev10001513m.g, Ciclev10024038m.g, Ciclev10028081m.g, Ciclev10023364m.g, Ciclev10019061m.g, Ciclev10000375m.g, Ciclev10014363m.g, Ciclev10011770m.g, Ciclev10016213m.g,
Ciclev10002342m.g, Ciclev10032285m.g, Ciclev10031757m.g, Ciclev10006442m.g, Ciclev10008459m.g, Ciclev10021170m.g, Ciclev10000682m.g, Ciclev10001956m.g, Ciclev10026695m.g, Ciclev10021278m.g, Ciclev10021343m.g, Ciclev10018892m.g, Ciclev10029281m.g, Ciclev10027144m.g, Ciclev10024856m.g, Ciclev10025774m.g, Ciclev10001108m.g, Ciclev10001308m.g, Ciclev10002852m.g, Ciclev10018523m.g, Ciclev10024766m.g, Ciclev10025731m.g, Ciclev10024543m.g, Ciclev10008958m.g, Ciclev10011488m.g,
Ciclev10008274m.g, Ciclev10012313m.g, Ciclev10028561m.g, Ciclev10031443m.g, Ciclev10005247m.g, Ciclev10013818m.g, Ciclev10024949m.g, Ciclev10024384m.g, Ciclev10023646m.g, Ciclev10022881m.g, Ciclev10022497m.g, Ciclev10021695m.g, Ciclev10016687m.g, Ciclev10029671m.g, Ciclev10017938m.g, Ciclev10001496m.g, Ciclev10000850m.g, Ciclev10020384m.g, Ciclev10032350m.g, Ciclev10009810m.g, Ciclev10014206m.g, Ciclev10001978m.g, Ciclev10026023m.g, Ciclev10011415m.g, Ciclev10001062m.g,
Ciclev10006527m.g, Ciclev10015801m.g, Ciclev10029790m.g, Ciclev10010842m.g, Ciclev10026982m.g, Ciclev10027872m.g, Ciclev10021315m.g, Ciclev10017342m.g, Ciclev10005894m.g, Ciclev10013128m.g, Ciclev10019693m.g, Ciclev10005025m.g, Ciclev10011289m.g, Ciclev10029287m.g, Ciclev10005833m.g, Ciclev10006132m.g, Ciclev10017067m.g, Ciclev10025430m.g, Ciclev10004705m.g, Ciclev10018697m.g, Ciclev10010248m.g, Ciclev10015368m.g, Ciclev10012286m.g, Ciclev10006821m.g, Ciclev10010871m.g,
Ciclev10011767m.g, Ciclev10019335m.g, Ciclev10006848m.g, Ciclev10008176m.g, Ciclev10018322m.g, Ciclev10015036m.g, Ciclev10005544m.g, Ciclev10000313m.g, Ciclev10005324m.g, Ciclev10029394m.g, Ciclev10014177m.g, Ciclev10002383m.g, Ciclev10022697m.g, Ciclev10021733m.g, Ciclev10019956m.g, Ciclev10000079m.g, Ciclev10025280m.g, Ciclev10031340m.g, Ciclev10003923m.g, Ciclev10033520m.g, Ciclev10001007m.g, Ciclev10010213m.g, Ciclev10006064m.g, Ciclev10014281m.g, Ciclev10031289m.g,
Ciclev10015549m.g, Ciclev10012433m.g, Ciclev10014172m.g, Ciclev10028912m.g, Ciclev10026582m.g, Ciclev10003705m.g, Ciclev10015465m.g, Ciclev10001192m.g, Ciclev10033684m.g, Ciclev10009378m.g, Ciclev10017085m.g, Ciclev10014973m.g, Ciclev10004385m.g, Ciclev10015173m.g, Ciclev10007423m.g, Ciclev10019828m.g, Ciclev10023521m.g, Ciclev10025401m.g, Ciclev10006380m.g, Ciclev10022287m.g, Ciclev10008130m.g, Ciclev10011309m.g, Ciclev10025682m.g, Ciclev10027121m.g, Ciclev10025130m.g,
Ciclev10013870m.g, Ciclev10017196m.g, Ciclev10022774m.g, Ciclev10007208m.g, Ciclev10025925m.g, Ciclev10022194m.g, Ciclev10027907m.g, Ciclev10010897m.g, Ciclev10001096m.g, Ciclev10016580m.g, Ciclev10004237m.g, Ciclev10009718m.g, Ciclev10023513m.g, Ciclev10019204m.g, Ciclev10001334m.g, Ciclev10030442m.g, Ciclev10025482m.g, Ciclev10023160m.g, Ciclev10000084m.g, Ciclev10017243m.g, Ciclev10005808m.g, Ciclev10006055m.g, Ciclev10030902m.g, Ciclev10028503m.g, Ciclev10023569m.g,
Ciclev10000944m.g, Ciclev10000595m.g, Ciclev10013242m.g, Ciclev10001338m.g, Ciclev10024116m.g, Ciclev10015527m.g, Ciclev10027252m.g, Ciclev10033739m.g, Ciclev10025361m.g, Ciclev10003765m.g, Ciclev10021015m.g, Ciclev10010674m.g, Ciclev10033622m.g, Ciclev10009272m.g, Ciclev10018779m.g, Ciclev10020863m.g, Ciclev10012376m.g, Ciclev10015053m.g, Ciclev10014690m.g, Ciclev10024886m.g, Ciclev10026448m.g, Ciclev10031905m.g, Ciclev10019437m.g, Ciclev10031530m.g, Ciclev10021106m.g,
Ciclev10016221m.g, Ciclev10014215m.g, Ciclev10029089m.g, Ciclev10023400m.g, Ciclev10020980m.g, Ciclev10004864m.g, Ciclev10001552m.g, Ciclev10005540m.g, Ciclev10015448m.g, Ciclev10021764m.g, Ciclev10007691m.g, Ciclev10032173m.g, Ciclev10015323m.g, Ciclev10000466m.g, Ciclev10027261m.g, Ciclev10008250m.g, Ciclev10008014m.g, Ciclev10025528m.g, Ciclev10030696m.g, Ciclev10030363m.g, Ciclev10025370m.g, Ciclev10021132m.g, Ciclev10006489m.g, Ciclev10014025m.g, Ciclev10029362m.g,
Ciclev10006509m.g, Ciclev10021453m.g, Ciclev10024845m.g, Ciclev10021222m.g, Ciclev10027780m.g, Ciclev10020017m.g, Ciclev10019961m.g, Ciclev10002760m.g, Ciclev10014994m.g, Ciclev10022624m.g, Ciclev10018607m.g, Ciclev10028372m.g, Ciclev10023817m.g, Ciclev10027481m.g
